Organism: Aquirufa rosea. Proteins placed by automatic annotation (unreviewed entries).

Member: UDP-glucose 4-epimerase (EC 5.1.3.2). Genes: galE (ESB04_01975, A0A4Q1C2Y6)
  UDP-alpha-D-glucose = UDP-alpha-D-galactose [RHEA:22168]

Pathway: galactose metabolism (carbohydrate metabolism) in Aquirufa rosea.
